Organism: Stachybotrys chlorohalonatus IBT 40285. Proteins placed by automatic annotation (unreviewed entries).

Sub-pathway: D-glyceraldehyde 3-phosphate and glycerone phosphate from D-glucose
Step 1 of 4: hexokinase (EC 2.7.1.1). Genes: S40285_00607 (A0A084R2M9)
  a D-hexose + ATP = a D-hexose 6-phosphate + ADP + H(+) [RHEA:22740]
  D-fructose + ATP = D-fructose 6-phosphate + ADP + H(+) [RHEA:16125]
Step 3 of 4: 6-phosphofructokinase (EC 2.7.1.11). Genes: S40285_01387 (A0A084QLH2)
  beta-D-fructose 6-phosphate + ATP = beta-D-fructose 1,6-bisphosphate + ADP + H(+) [RHEA:16109]
Step 4 of 4: fructose-bisphosphate aldolase (EC 4.1.2.13). Genes: S40285_07332 (A0A084Q8D6), S40285_03764 (A0A084QIY1)
  beta-D-fructose 1,6-bisphosphate = D-glyceraldehyde 3-phosphate + dihydroxyacetone phosphate [RHEA:14729]

Sub-pathway: D-glyceraldehyde 3-phosphate from glycerone phosphate
Step 1 of 1: triose-phosphate isomerase (EC 5.3.1.1). Genes: S40285_06031 (A0A084Q8Q2), S40285_02081 (A0A084R1B4)
  D-glyceraldehyde 3-phosphate = dihydroxyacetone phosphate [RHEA:18585]

Sub-pathway: pyruvate from D-glyceraldehyde 3-phosphate
Step 1 of 5: glyceraldehyde-3-phosphate dehydrogenase (phosphorylating) (EC 1.2.1.12); glyceraldehyde-3-phosphate dehydrogenase (NAD(P)(+)) (phosphorylating) (EC 1.2.1.59). Genes: S40285_03049 (A0A084QRS9)
  D-glyceraldehyde 3-phosphate + phosphate + NAD(+) = (2R)-3-phospho-glyceroyl phosphate + NADH + H(+) [RHEA:10300]
Step 3 of 5: phosphoglycerate mutase (2,3-diphosphoglycerate-dependent) (EC 5.4.2.11); phosphoglycerate mutase (2,3-diphosphoglycerate-independent) (EC 5.4.2.12). Genes: S40285_02158 (A0A084QDJ2)
  (2R)-2-phosphoglycerate = (2R)-3-phosphoglycerate [RHEA:15901]
Step 4 of 5: phosphopyruvate hydratase (EC 4.2.1.11). Genes: S40285_06166 (A0A084QL22)
  (2R)-2-phosphoglycerate = phosphoenolpyruvate + H2O [RHEA:10164]
Step 5 of 5: pyruvate kinase (EC 2.7.1.40). Genes: S40285_04654 (A0A084QPG1)
  pyruvate + ATP = phosphoenolpyruvate + ADP + H(+) [RHEA:18157]

Not placed at a step:
Other members. Genes: S40285_07594 (A0A084QDE9), S40285_06529 (A0A084QEC6), S40285_06969 (A0A084QV27)

Pathway: glycolysis (carbohydrate degradation) in Stachybotrys chlorohalonatus IBT 40285.
